EMBL GEMs Shewanella frigidimarina NCIMB 400: Nucleotide Salvage Pathway
Organism: Shewanella frigidimarina NCIMB 400
126 reactions and 72 genes.
The model file names no subsystems; reactions are grouped by the subsystem or pathway that their identifiers have in BiGG, VMH, KEGG or MetaCyc, so a group may be only a fragment of its pathway.

1. 2',3'-cyclic-nucleotide phosphodiesterase (UMP) (periplasm) (23PDE2pp), EC 3.1.4.16
   2',3'-Cyclic UMP + H2O -> 3'-UMP + H+  (periplasm)
   Genes: SFRI_RS12010

2. 3'-nucleotidase (UMP) (periplasm) (3NTD2pp), EC 3.1.3.6
   3'-UMP + H2O -> Phosphate + Uridine  (periplasm)
   Genes: SFRI_RS12010

3. 2',3'-cyclic-nucleotide phosphodiesterase (CMP) (periplasm) (23PDE4pp), EC 3.1.4.16
   2',3'-Cyclic CMP + H2O -> 3'-cmp + H+  (periplasm)
   Genes: SFRI_RS12010

4. 3'-nucleotidase (CMP) (periplasm) (3NTD4pp), EC 3.1.3.6
   3'-cmp + H2O -> Cytidine + Phosphate  (periplasm)
   Genes: SFRI_RS12010

5. 2',3'-cyclic-nucleotide phosphodiesterase (AMP) (periplasm) (23PDE7pp), EC 3.1.4.16
   2',3'-Cyclic AMP + H2O -> 3'-AMP + H+  (periplasm)
   Genes: SFRI_RS12010

6. 3'-nucleotidase (AMP) (periplasm) (3NTD7pp), EC 3.1.3.6
   3'-AMP + H2O -> Adenosine + Phosphate  (periplasm)
   Genes: SFRI_RS12010

7. 2',3'-cyclic-nucleotide phosphodiesterase (GMP) (periplasm) (23PDE9pp), EC 3.1.4.16
   2',3'-Cyclic GMP + H2O -> 3'-GMP + H+  (periplasm)
   Genes: SFRI_RS12010

8. 3'-nucleotidase (GMP) (periplasm) (3NTD9pp), EC 3.1.3.6
   3'-GMP + H2O -> Guanosine + Phosphate  (periplasm)
   Genes: SFRI_RS12010

9. Adenylate kinase (ADK1), EC 2.7.4.3
   AMP + ATP <-> 2 ADP  (cytosol)
   Genes: adk

10. Adentylate kinase (GTP) (ADK3), EC 2.7.4.4
   AMP + GTP <-> ADP + GDP  (cytosol)
   Genes: adk

11. Adenylate cyclase (ADNCYC), EC 4.6.1.1
   ATP -> CAMP + Diphosphate  (cytosol)
   Genes: SFRI_RS02295 or WP_011636564.1 or cyaB

12. 3',5'-cyclic-nucleotide phosphodiesterase (PDE1), EC 3.1.4.53
   CAMP + H2O -> AMP + H+  (cytosol)
   Genes: SFRI_RS07270 or SFRI_RS20100

13. Ap4A synthetase (AP4AS), EC 2.7.7
   2 ATP + H+ -> P1,P4-Bis(5'-adenosyl) tetraphosphate + Diphosphate  (cytosol)
   Genes: lysS

14. Ap4A hydrolase (AP4AH), EC 3.6.1.41
   P1,P4-Bis(5'-adenosyl) tetraphosphate + H2O -> 2 ADP + 2 H+  (cytosol)
   Genes: SFRI_RS15910

15. ATP amine hydrolysis (spontaneous) (ATPHs), EC 3.5.4.18
   ATP + H+ + H2O -> ITP + Ammonium  (cytosol)
   Genes: none (spontaneous)

16. Adentylate kinase (ITP) (ADK4)
   AMP + ITP <-> ADP + IDP  (cytosol)
   Genes: adk

17. Nucleoside-triphosphatase (ITP) (NTP10), EC 3.6.1.5
   H2O + ITP -> H+ + IDP + Phosphate  (cytosol)
   Genes: yjjX or rsgA

18. Nucleoside triphosphate pyrophosphorylase (itp) (NTPP9), EC 3.6.1.8
   H2O + ITP -> H+ + IMP + Diphosphate  (cytosol)
   Genes: rdgB

19. 5'-nucleotidase (IMP) (NTD11), EC 3.1.3.5
   H2O + IMP -> Inosine + Phosphate  (cytosol)
   Genes: surE or ushA

20. Inosine hydrolase (INSH), EC 3.2.2.8
   H2O + Inosine -> Hypoxanthine + D-Ribose  (cytosol)
   Genes: SFRI_RS17570

21. Hypoxanthine dehydrogenase (HXAND), EC 1.17.1.4
   H2O + Hypoxanthine + NAD+ -> H+ + NADH + Xanthine  (cytosol)
   Genes: SFRI_RS01065 or SFRI_RS01070 or SFRI_RS07240

22. Purine-nucleoside phosphorylase (Xanthosine) (PUNP7), EC 2.4.2.1
   Phosphate + Xanthosine <-> Alpha-D-Ribose 1-phosphate + Xanthine  (cytosol)
   Genes: deoD

23. Purine-nucleoside phosphorylase (Adenosine) (PUNP1), EC 2.4.2.1
   Adenosine + Phosphate <-> Adenine + Alpha-D-Ribose 1-phosphate  (cytosol)
   Genes: deoD

24. Adenine phosphoribosyltransferase (ADPT), EC 2.4.2.8
   Adenine + 5-Phospho-alpha-D-ribose 1-diphosphate -> AMP + Diphosphate  (cytosol)
   Genes: apt

25. Purine-nucleoside phosphorylase (Deoxyadenosine) (PUNP2), EC 2.4.2.1
   Deoxyadenosine + Phosphate <-> 2-Deoxy-D-ribose 1-phosphate + Adenine  (cytosol)
   Genes: deoD

26. Deoxyuridine phosphorylase (DURIPP), EC 2.4.2.4
   Deoxyuridine + Phosphate <-> 2-Deoxy-D-ribose 1-phosphate + Uracil  (cytosol)
   Genes: deoA or deoD

27. Purine-nucleoside phosphorylase (Deoxyguanosine) (PUNP4), EC 2.4.2.4
   Deoxyguanosine + Phosphate <-> 2-Deoxy-D-ribose 1-phosphate + Guanine  (cytosol)
   Genes: deoD

28. Purine-nucleoside phosphorylase (Deoxyinosine) (PUNP6), EC 2.4.2.4
   Deoxyinosine + Phosphate <-> 2-Deoxy-D-ribose 1-phosphate + Hypoxanthine  (cytosol)
   Genes: deoD

29. Thymidine phosphorylase (TMDPP), EC 2.4.2.4
   Phosphate + Thymidine <-> 2-Deoxy-D-ribose 1-phosphate + Thymine  (cytosol)
   Genes: deoA

30. Hypoxanthine phosphoribosyltransferase (Hypoxanthine) (HXPRT), EC 2.4.2.8
   Hypoxanthine + 5-Phospho-alpha-D-ribose 1-diphosphate -> IMP + Diphosphate  (cytosol)
   Genes: SFRI_RS04235 or hpt

31. Purine-nucleoside phosphorylase (Inosine) (PUNP5), EC 2.4.2.15
   Inosine + Phosphate <-> Hypoxanthine + Alpha-D-Ribose 1-phosphate  (cytosol)
   Genes: deoD

32. Purine-nucleoside phosphorylase (Guanosine) (PUNP3), EC 2.4.2.15
   Guanosine + Phosphate <-> Guanine + Alpha-D-Ribose 1-phosphate  (cytosol)
   Genes: deoD

33. Guanine phosphoribosyltransferase (GUAPRT), EC 2.4.2.8
   Guanine + 5-Phospho-alpha-D-ribose 1-diphosphate -> GMP + Diphosphate  (cytosol)
   Genes: SFRI_RS04235 or hpt

34. Guanylate kinase (GMP:ATP) (GK1), EC 2.7.4.8
   ATP + GMP <-> ADP + GDP  (cytosol)
   Genes: gmk

35. 5'-nucleotidase (GMP) (NTD9), EC 3.1.3.5
   GMP + H2O -> Guanosine + Phosphate  (cytosol)
   Genes: surE or SFRI_RS05735 or ushA

36. Guanosine kinase (GSNK), EC 2.7.1.73
   ATP + Guanosine -> ADP + GMP + H+  (cytosol)
   Genes: SFRI_RS07925

37. Pyrimidine-nucleoside phosphorylase (uracil) (PYNP2r), EC 2.4.2.3
   Phosphate + Uridine <-> Alpha-D-Ribose 1-phosphate + Uracil  (cytosol)
   Genes: udp

38. Uracil phosphoribosyltransferase (UPPRT), EC 2.4.2.9
   5-Phospho-alpha-D-ribose 1-diphosphate + Uracil -> Diphosphate + UMP  (cytosol)
   Genes: upp

39. 5'-nucleotidase (UMP) (NTD2), EC 3.1.3.5
   H2O + UMP -> Phosphate + Uridine  (cytosol)
   Genes: yjjG or surE or SFRI_RS05735 or ushA or WP_011639365.1

40. Uridine kinase (GTP:Uridine) (URIK2), EC 2.7.1.48
   GTP + Uridine -> GDP + H+ + UMP  (cytosol)
   Genes: udk

41. UMP kinase (UMPK), EC 2.7.4.4
   ATP + UMP <-> ADP + UDP  (cytosol)
   Genes: pyrH or cmk

42. Xanthine dehydrogenase (XAND), EC 1.17.1.4
   H2O + NAD+ + Xanthine -> H+ + NADH + Urate  (cytosol)
   Genes: SFRI_RS01065 or SFRI_RS01070 or SFRI_RS07240

43. Xanthine phosphoribosyltransferase (XPPT), EC 2.4.2.8
   5-Phospho-alpha-D-ribose 1-diphosphate + Xanthine -> Diphosphate + Xanthosine 5'-phosphate  (cytosol)
   Genes: SFRI_RS04235

44. 5'-nucleotidase (XMP) (NTD10), EC 3.1.3.5
   H2O + Xanthosine 5'-phosphate -> Phosphate + Xanthosine  (cytosol)
   Genes: surE or SFRI_RS05735 or ushA

45. Xanthosine hydrolase (XTSNH), EC 3.2.2.1
   H2O + Xanthosine -> D-Ribose + Xanthine  (cytosol)
   Genes: SFRI_RS17570

46. Insosine kinase (INSK), EC 2.7.1.73
   ATP + Inosine -> ADP + H+ + IMP  (cytosol)
   Genes: SFRI_RS07925

47. Cytidylate kinase (CMP) (CYTK1), EC 2.7.4.25
   ATP + CMP <-> ADP + CDP  (cytosol)
   Genes: cmk

48. Nucleoside-diphosphate kinase (ATP:CDP) (NDPK3), EC 2.7.4.6
   ATP + CDP <-> ADP + CTP  (cytosol)
   Genes: adk or ndk

49. Nucleoside-triphosphatase (CTP) (NTP5), EC 3.6.1.5
   CTP + H2O -> CDP + H+ + Phosphate  (cytosol)
   Genes: rsgA

50. Ribonucleoside-diphosphate reductase (CDP) (RNDR3), EC 1.17.4.1
   CDP + Reduced thioredoxin -> DCDP + H2O + Oxidized thioredoxin  (cytosol)
   Genes: trxA or (nrdA and nrdB) or (trxA and nrdA and nrdB) or (trxC and nrdA and nrdB)

51. Cytidylate kinase (dCMP) (CYTK2), EC 2.7.4.25
   ATP + DCMP <-> ADP + DCDP  (cytosol)
   Genes: cmk

52. Nucleoside-diphosphate kinase (ATP:dCDP) (NDPK7), EC 2.7.4.6
   ATP + DCDP <-> ADP + DCTP  (cytosol)
   Genes: adk or ndk

53. DCTP deaminase (DCTPD), EC 3.5.4.13
   DCTP + H+ + H2O -> DUTP + Ammonium  (cytosol)
   Genes: dcd or SFRI_RS18360

54. DUTP diphosphatase (DUTPDP), EC 3.6.1.23
   DUTP + H2O -> DUMP + H+ + Diphosphate  (cytosol)
   Genes: SFRI_RS11740 or dut

55. 5'-nucleotidase (dUMP) (NTD1), EC 3.1.3.89
   DUMP + H2O -> Deoxyuridine + Phosphate  (cytosol)
   Genes: yjjG or surE or SFRI_RS05735 or yfbR or ushA or WP_011639365.1

56. Deoxyuridine kinase (ATP:Deoxyuridine) (DURIK1), EC 2.7.1.21
   ATP + Deoxyuridine -> ADP + DUMP + H+  (cytosol)
   Genes: SFRI_RS14210

57. Thymidylate synthase (TMDS), EC 2.1.1.45
   DUMP + 5,10-Methylenetetrahydrofolate -> 7,8-Dihydrofolate + DTMP  (cytosol)
   Genes: SFRI_RS11025 or SFRI_RS15205

58. DTMP kinase (DTMPK), EC 2.7.4.9
   ATP + DTMP <-> ADP + DTDP  (cytosol)
   Genes: tmk

59. Nucleoside-diphosphate kinase (ATP:dTDP) (NDPK4), EC 2.7.4.6
   ATP + DTDP <-> ADP + DTTP  (cytosol)
   Genes: adk or ndk

60. Nucleoside triphosphate pyrophosphorylase (dttp) (NTPP7), EC 3.6.1.19
   DTTP + H2O -> DTMP + H+ + Diphosphate  (cytosol)
   Genes: WP_011636524.1 or SFRI_RS11740

61. 5'-nucleotidase (dTMP) (NTD5), EC 3.1.3.89
   DTMP + H2O -> Phosphate + Thymidine  (cytosol)
   Genes: yjjG or surE or SFRI_RS05735 or yfbR or ushA or WP_011639365.1

62. Thymidine kinase (ATP:thymidine) (TMDK1), EC 2.7.1.21
   ATP + Thymidine -> ADP + DTMP + H+  (cytosol)
   Genes: SFRI_RS14210

63. Uridylate kinase (dUMP) (URIDK2r), EC 2.7.4.9
   ATP + DUMP <-> ADP + DUDP  (cytosol)
   Genes: pyrH

64. Nucleoside-diphosphate kinase (ATP:dUDP) (NDPK6), EC 2.7.4.6
   ATP + DUDP <-> ADP + DUTP  (cytosol)
   Genes: adk or ndk

65. Nucleoside triphosphate pyrophosphorylase (dctp) (NTPP3), EC 3.6.1.65
   DCTP + H2O -> DCMP + H+ + Diphosphate  (cytosol)
   Genes: WP_011636524.1 or SFRI_RS11740

66. 5'-nucleotidase (dCMP) (NTD3), EC 3.1.3.89
   DCMP + H2O -> Deoxycytidine + Phosphate  (cytosol)
   Genes: surE or SFRI_RS05735 or yfbR or ushA

67. Deoxycytidine deaminase (DCYTD), EC 3.5.4.5
   Deoxycytidine + H+ + H2O -> Deoxyuridine + Ammonium  (cytosol)
   Genes: cdd

68. Nucleoside triphosphate pyrophosphorylase (ctp) (NTPP4), EC 3.6.1.8
   CTP + H2O -> CMP + H+ + Diphosphate  (cytosol)
   Genes: WP_011636524.1

69. Ribonucleoside triphosphate reductase  CTP (RNTR3), EC 1.17.4.2
   CTP + Reduced thioredoxin -> DCTP + H2O + Oxidized thioredoxin  (cytosol)
   Genes: nrdD

70. Ribonucleoside-triphosphate reductase (CTP) (flavodoxin) (RNTR3c)
   CTP + Flavodoxin (reduced) - obsolete -> DCTP + H2O + Flavodoxin (oxidized) - obsolete  (cytosol)
   Genes: (fldA and nrdD) or (SFRI_RS03250 and fldA and nrdG and nrdD)

71. Ribonucleoside-triphosphate reductase (CTP) (flavodoxin) (RNTR3c2)
   CTP + 2 Flavodoxin reduced + 2 H+ -> DCTP + 2 Flavodoxin semi oxidized + H2O  (cytosol)
   Genes: (fldA and nrdD) or (SFRI_RS03250 and fldA and nrdG and nrdD)

72. Diguanylate cyclase (DGUNC)
   2 GTP -> 2 Diphosphate + Cyclic diguanosine monophosphate  (cytosol)
   Genes: WP_011635585.1 or SFRI_RS01060 or SFRI_RS21835 or dgcS or SFRI_RS11265 or SFRI_RS14545 or SFRI_RS16650 or SFRI_RS18075 or SFRI_RS18145 or SFRI_RS19565 or SFRI_RS20585 or SFRI_RS14355 or WP_081430117.1 or WP_081430119.1

73. GTP amine hydrolysis (spontaneous) (GTPHs)
   GTP + H+ + H2O -> Ammonium + XTP  (cytosol)
   Genes: none (spontaneous)

74. Nucleoside triphosphate pyrophosphorylase (xtp) (NTPP11), EC 3.6.1.66
   H2O + XTP -> H+ + Diphosphate + Xanthosine 5'-phosphate  (cytosol)
   Genes: rdgB

75. Linear diguanylate phosphodiesterase (LDGUNPD)
   H2O + 5-Phosphoguanylyl(3->5)guanosine -> 2 GMP + H+  (cytosol)

76. Nucleoside-diphosphate kinase (ATP:GDP) (NDPK1), EC 2.7.4.6
   ATP + GDP <-> ADP + GTP  (cytosol)
   Genes: adk or ndk

77. Nucleoside-diphosphate kinase (ATP:UDP) (NDPK2), EC 2.7.4.6
   ATP + UDP <-> ADP + UTP  (cytosol)
   Genes: adk or ndk

78. Nucleoside triphosphate pyrophosphorylase (utp) (NTPP8), EC 3.6.1.8
   H2O + UTP -> H+ + Diphosphate + UMP  (cytosol)
   Genes: WP_011636524.1

79. Ribonucleoside triphosphate reductase  UTP (RNTR4), EC 1.17.4.2
   Reduced thioredoxin + UTP -> DUTP + H2O + Oxidized thioredoxin  (cytosol)
   Genes: nrdD

80. Ribonucleoside-triphosphate reductase (UTP) (flavodoxin) (RNTR4c)
   UTP + Flavodoxin (reduced) - obsolete -> DUTP + H2O + Flavodoxin (oxidized) - obsolete  (cytosol)
   Genes: (fldA and nrdD) or (SFRI_RS03250 and fldA and nrdG and nrdD)

81. Ribonucleoside-triphosphate reductase (UTP) (flavodoxin) (RNTR4c2)
   2 Flavodoxin reduced + 2 H+ + UTP -> DUTP + 2 Flavodoxin semi oxidized + H2O  (cytosol)
   Genes: (fldA and nrdD) or (SFRI_RS03250 and fldA and nrdG and nrdD)

82. Nicotinate-nucleotide adenylyltransferase (NNATr), EC 2.7.7.18
   ATP + H+ + Nicotinate D-ribonucleotide <-> Deamino-NAD+ + Diphosphate  (cytosol)
   Genes: nadD

83. 5'-nucleotidase (XMP) (NTD10pp), EC 3.1.3.5
   H2O + Xanthosine 5'-phosphate -> Phosphate + Xanthosine  (periplasm)
   Genes: ushA

84. 5'-nucleotidase (IMP) (NTD11pp), EC 3.1.3.5
   H2O + IMP -> Inosine + Phosphate  (periplasm)
   Genes: ushA

85. 5'-nucleotidase (dIMP) (periplasm) (NTD12pp)
   DIMP + H2O -> Deoxyinosine + Phosphate  (periplasm)
   Genes: ushA

86. 5'-nucleotidase (dUMP) (NTD1pp), EC 3.1.3.89
   DUMP + H2O -> Deoxyuridine + Phosphate  (periplasm)
   Genes: ushA

87. 5'-nucleotidase (UMP) (NTD2pp), EC 3.1.3.5
   H2O + UMP -> Phosphate + Uridine  (periplasm)
   Genes: ushA

88. 5'-nucleotidase (dCMP) (NTD3pp), EC 3.1.3.89
   DCMP + H2O -> Deoxycytidine + Phosphate  (periplasm)
   Genes: ushA

89. 5'-nucleotidase (CMP) (NTD4), EC 3.1.3.91
   CMP + H2O -> Cytidine + Phosphate  (cytosol)
   Genes: surE or SFRI_RS05735 or ushA

90. Cytidine deaminase (CYTD), EC 3.5.4.5
   Cytidine + H+ + H2O -> Ammonium + Uridine  (cytosol)
   Genes: cdd

91. Cytidine kinase (GTP) (CYTDK2), EC 2.7.1.48
   Cytidine + GTP -> CMP + GDP + H+  (cytosol)
   Genes: udk

92. 5'-nucleotidase (CMP) (NTD4pp), EC 3.1.3.91
   CMP + H2O -> Cytidine + Phosphate  (periplasm)
   Genes: ushA

93. 5'-nucleotidase (dTMP) (NTD5pp), EC 3.1.3.89
   DTMP + H2O -> Phosphate + Thymidine  (periplasm)
   Genes: ushA

94. 5'-nucleotidase (dAMP) (NTD6pp), EC 3.1.3.89
   DAMP + H2O -> Deoxyadenosine + Phosphate  (periplasm)
   Genes: ushA

95. 5'-nucleotidase (AMP) (NTD7), EC 3.1.3.5
   AMP + H2O -> Adenosine + Phosphate  (cytosol)
   Genes: surE or SFRI_RS05735 or ushA

96. Adenosine deaminase (ADA), EC 3.5.4.4
   Adenosine + H+ + H2O -> Inosine + Ammonium  (cytosol)
   Genes: add

97. Adenosine kinase (ADNK1), EC 2.7.1.74
   Adenosine + ATP -> ADP + AMP + H+  (cytosol)
   Genes: adk

98. 5'-nucleotidase (AMP) (NTD7pp), EC 3.1.3.5
   AMP + H2O -> Adenosine + Phosphate  (periplasm)
   Genes: ushA

99. 5'-nucleotidase (dGMP) (NTD8pp), EC 3.1.3.89
   DGMP + H2O -> Deoxyguanosine + Phosphate  (periplasm)
   Genes: ushA

100. 5'-nucleotidase (GMP) (NTD9pp), EC 3.1.3.5
   GMP + H2O -> Guanosine + Phosphate  (periplasm)
   Genes: ushA

101. Nucleoside-triphosphatase (GTP) (NTP3), EC 3.6.5.6
   GTP + H2O -> GDP + H+ + Phosphate  (cytosol)
   Genes: rsgA

102. Nucleoside triphosphate pyrophosphorylase (gtp) (NTPP2), EC 3.6.1.8
   GTP + H2O -> GMP + H+ + Diphosphate  (cytosol)
   Genes: WP_011636524.1 or mutT

103. Nucleoside triphosphate pyrophosphorylase (atp) (NTPP6), EC 3.6.1.8
   ATP + H2O -> AMP + H+ + Diphosphate  (cytosol)
   Genes: WP_011636524.1

104. Nucleoside triphosphate tripolyhydrolase (NTPTP2)
   GTP + H2O -> Guanosine + Inorganic triphosphate  (cytosol)
   Genes: SFRI_RS09795

105. Ribonucleoside-diphosphate reductase (ADP) (RNDR1), EC 1.17.4.1
   ADP + Reduced thioredoxin -> DADP + H2O + Oxidized thioredoxin  (cytosol)
   Genes: trxA or (nrdA and nrdB) or (trxA and nrdA and nrdB) or (trxC and nrdA and nrdB)

106. Deoxyadenylate kinase (DADK), EC 2.7.4.3
   ATP + DAMP <-> ADP + DADP  (cytosol)
   Genes: adk or SFRI_RS15420

107. Nucleoside-diphosphate kinase (ATP:dADP) (NDPK8), EC 2.7.4.6
   ATP + DADP <-> ADP + DATP  (cytosol)
   Genes: adk or ndk

108. DATP amine hydrolysis (spontaneous) (DATPHs)
   DATP + H+ + H2O -> DITP + Ammonium  (cytosol)
   Genes: none (spontaneous)

109. Nucleoside triphosphate pyrophosphorylase (ditp) (NTPP10), EC 3.6.1.66
   DITP + H2O -> DIMP + H+ + Diphosphate  (cytosol)
   Genes: rdgB

110. 5'-nucleotidase (dIMP) (NTD12)
   DIMP + H2O -> Deoxyinosine + Phosphate  (cytosol)
   Genes: surE or yfbR

111. Nucleoside triphosphate pyrophosphorylase (datp) (NTPP5), EC 3.6.1.19
   DATP + H2O -> DAMP + H+ + Diphosphate  (cytosol)
   Genes: WP_011636524.1

112. 5'-nucleotidase (dAMP) (NTD6), EC 3.1.3.89
   DAMP + H2O -> Deoxyadenosine + Phosphate  (cytosol)
   Genes: surE or SFRI_RS05735 or yfbR or ushA

113. Deoxyadenosine deaminase (DADA), EC 3.5.4.4
   Deoxyadenosine + H+ + H2O -> Deoxyinosine + Ammonium  (cytosol)
   Genes: add

114. Ribonucleoside-diphosphate reductase (GDP) (RNDR2), EC 1.17.4.1
   GDP + Reduced thioredoxin -> DGDP + H2O + Oxidized thioredoxin  (cytosol)
   Genes: trxA or (nrdA and nrdB) or (trxA and nrdA and nrdB) or (trxC and nrdA and nrdB)

115. Deoxyguanylate kinase (dGMP:ATP) (DGK1), EC 2.7.4.8
   ATP + DGMP <-> ADP + DGDP  (cytosol)
   Genes: gmk

116. Nucleoside-diphosphate kinase (ATP:dGDP) (NDPK5), EC 2.7.4.6
   ATP + DGDP <-> ADP + DGTP  (cytosol)
   Genes: adk or ndk

117. Nucleoside triphosphate pyrophosphorylase (dgtp) (NTPP1), EC 3.6.1.19
   DGTP + H2O -> DGMP + H+ + Diphosphate  (cytosol)
   Genes: WP_011636524.1 or mutT

118. 5'-nucleotidase (dGMP) (NTD8), EC 3.1.3.89
   DGMP + H2O -> Deoxyguanosine + Phosphate  (cytosol)
   Genes: surE or SFRI_RS05735 or yfbR or ushA

119. Nucleoside triphosphate tripolyhydrolase (NTPTP1), EC 3.1.5.1
   DGTP + H2O -> Deoxyguanosine + Inorganic triphosphate  (cytosol)
   Genes: SFRI_RS09795

120. Ribonucleoside-diphosphate reductase (UDP) (RNDR4), EC 1.17.4.1
   Reduced thioredoxin + UDP -> DUDP + H2O + Oxidized thioredoxin  (cytosol)
   Genes: trxA or (nrdA and nrdB) or (trxA and nrdA and nrdB) or (trxC and nrdA and nrdB)

121. Ribonucleoside triphosphate reductase  ATP (RNTR1), EC 1.17.4.2
   ATP + Reduced thioredoxin -> DATP + H2O + Oxidized thioredoxin  (cytosol)
   Genes: nrdD

122. Ribonucleoside-triphosphate reductase (ATP) (flavodoxin) (RNTR1c)
   ATP + Flavodoxin (reduced) - obsolete -> DATP + H2O + Flavodoxin (oxidized) - obsolete  (cytosol)
   Genes: (fldA and nrdD) or (SFRI_RS03250 and fldA and nrdG and nrdD)

123. Ribonucleoside-triphosphate reductase (ATP) (flavodoxin) (RNTR1c2)
   ATP + 2 Flavodoxin reduced + 2 H+ -> DATP + 2 Flavodoxin semi oxidized + H2O  (cytosol)
   Genes: (fldA and nrdD) or (SFRI_RS03250 and fldA and nrdG and nrdD)

124. Ribonucleoside triphosphate reductase  GTP (RNTR2), EC 1.17.4.2
   GTP + Reduced thioredoxin -> DGTP + H2O + Oxidized thioredoxin  (cytosol)
   Genes: nrdD

125. Ribonucleoside-triphosphate reductase (GTP) (flavodoxin) (RNTR2c)
   GTP + Flavodoxin (reduced) - obsolete -> DGTP + H2O + Flavodoxin (oxidized) - obsolete  (cytosol)
   Genes: (fldA and nrdD) or (SFRI_RS03250 and fldA and nrdG and nrdD)

126. Ribonucleoside-triphosphate reductase (GTP) (flavodoxin) (RNTR2c2)
   2 Flavodoxin reduced + GTP + 2 H+ -> DGTP + 2 Flavodoxin semi oxidized + H2O  (cytosol)
   Genes: (fldA and nrdD) or (SFRI_RS03250 and fldA and nrdG and nrdD)

Genes: SFRI_RS12010, add, adk, SFRI_RS02295, WP_011636564.1, cyaB, apt, SFRI_RS15910, lysS, cdd, udk, cmk, SFRI_RS15420, dcd, SFRI_RS18360, gmk, WP_011635585.1, SFRI_RS01060, SFRI_RS21835, dgcS, SFRI_RS11265, SFRI_RS14545, SFRI_RS16650, SFRI_RS18075, SFRI_RS18145, SFRI_RS19565, SFRI_RS20585, SFRI_RS14355, WP_081430117.1, WP_081430119.1, tmk, SFRI_RS14210, deoA, deoD, SFRI_RS11740, dut, SFRI_RS07925, SFRI_RS04235, hpt, SFRI_RS01065, SFRI_RS01070, SFRI_RS07240, SFRI_RS17570, ndk, nadD, yjjG, surE, SFRI_RS05735, yfbR, ushA, WP_011639365.1, yjjX, rsgA, WP_011636524.1, mutT, rdgB, SFRI_RS09795, SFRI_RS07270, SFRI_RS20100, udp, trxA, nrdA, nrdB, trxC, nrdD, fldA, SFRI_RS03250, nrdG, SFRI_RS11025, SFRI_RS15205, pyrH, upp